L-histidine biosynthesis in Acidipropionibacterium jensenii

Class: Amino-acid biosynthesis. Proteins placed by automatic annotation (unreviewed entries).

Sub-pathway: L-histidine from 5-phospho-alpha-D-ribose 1-diphosphate
Step 1 of 9: ATP phosphoribosyltransferase (EC 2.4.2.17). Genes: hisG (NCTC13652_01051, A0A448NY78)
  1-(5-phospho-beta-D-ribosyl)-ATP + diphosphate = 5-phospho-alpha-D-ribose 1-diphosphate + ATP [RHEA:18473]
Step 2 of 9: phosphoribosyl-ATP diphosphatase (EC 3.6.1.31). Genes: hisE (NCTC13652_01052, A0A3S4YNJ1)
  1-(5-phospho-beta-D-ribosyl)-ATP + H2O = 1-(5-phospho-beta-D-ribosyl)-5'-AMP + diphosphate + H(+) [RHEA:22828]
Step 3 of 9: phosphoribosyl-AMP cyclohydrolase (EC 3.5.4.19); phosphoribosyl-ATP diphosphatase (EC 3.6.1.31). Genes: hisI (NCTC13652_00350, A0A448NW45)
  1-(5-phospho-beta-D-ribosyl)-5'-AMP + H2O = 1-(5-phospho-beta-D-ribosyl)-5-[(5-phospho-beta-D-ribosylamino)methylideneamino]imidazole-4-carboxamide [RHEA:20049]
  1-(5-phospho-beta-D-ribosyl)-ATP + H2O = 1-(5-phospho-beta-D-ribosyl)-5'-AMP + diphosphate + H(+) [RHEA:22828]
Step 4 of 9: 1-(5-phosphoribosyl)-5-[(5-phosphoribosylamino)methylideneamino]imidazole-4-carboxamide isomerase (EC 5.3.1.16). Genes: priA_2 (NCTC13652_00322, A0A3S4V0T5)
  1-(5-phospho-beta-D-ribosyl)-5-[(5-phospho-beta-D-ribosylamino)methylideneamino]imidazole-4-carboxamide = 5-[(5-phospho-1-deoxy-D-ribulos-1-ylimino)methylamino]-1-(5-phospho-beta-D-ribosyl)imidazole-4-carboxamide [RHEA:15469]
Step 5 of 9: imidazole glycerol-phosphate synthase (EC 4.3.2.10). Genes: hisF (NCTC13652_01020, A0A448NY27)
  5-[(5-phospho-1-deoxy-D-ribulos-1-ylimino)methylamino]-1-(5-phospho-beta-D-ribosyl)imidazole-4-carboxamide + L-glutamine = D-erythro-1-(imidazol-4-yl)glycerol 3-phosphate + 5-amino-1-(5-phospho-beta-D-ribosyl)imidazole-4-carboxamide + L-glutamate + H(+) [RHEA:24793]
Step 5 of 9: imidazole glycerol-phosphate synthase (EC 4.3.2.10); glutaminase (EC 3.5.1.2). Genes: hisH (NCTC13652_00333, A0A448NW84)
  5-[(5-phospho-1-deoxy-D-ribulos-1-ylimino)methylamino]-1-(5-phospho-beta-D-ribosyl)imidazole-4-carboxamide + L-glutamine = D-erythro-1-(imidazol-4-yl)glycerol 3-phosphate + 5-amino-1-(5-phospho-beta-D-ribosyl)imidazole-4-carboxamide + L-glutamate + H(+) [RHEA:24793]
  L-glutamine + H2O = L-glutamate + NH4(+) [RHEA:15889]
Step 6 of 9: imidazoleglycerol-phosphate dehydratase (EC 4.2.1.19). Genes: hisB (NCTC13652_00334, A0A448NW98)
  D-erythro-1-(imidazol-4-yl)glycerol 3-phosphate = 3-(imidazol-4-yl)-2-oxopropyl phosphate + H2O [RHEA:11040]
Step 7 of 9: histidinol-phosphate transaminase (EC 2.6.1.9). Genes: hisC (NCTC13652_00335, A0A448NWC2)
  L-histidinol phosphate + 2-oxoglutarate = 3-(imidazol-4-yl)-2-oxopropyl phosphate + L-glutamate [RHEA:23744]
Step 9 of 9: histidinol dehydrogenase (EC 1.1.1.23). Genes: hisD (NCTC13652_00336, A0A3Q9UDL8)
  L-histidinol + 2 NAD(+) + H2O = L-histidine + 2 NADH + 3 H(+) [RHEA:20641]
